Organism: Vanderwaltozyma polyspora DSM 70294. Proteins placed by automatic annotation (unreviewed entries).

Other members. Genes: Kpol_1037p60 (A7TK01)

Pathway: selenocysteinyl-tRNA(Sec) biosynthesis (aminoacyl-trna biosynthesis) in Vanderwaltozyma polyspora DSM 70294.
